One subsystem of Photobacterium_phosphoreum_S22_bc18_testmultiplegenomes (TheMEMOLab/SalmonMicrobialGenomeAtlas_SMGA), a genome-scale metabolic model of Photobacterium phosphoreum: 9 reactions and 8 genes.

- 5-amino-1-(5-phospho-D-ribosyl)imidazole + H2O + NAD+ → 4-Amino-2-methyl-5-phosphomethylpyrimidine + 2 Formate + 3 H+ + NADH in the cytosol. 4-amino-2-methyl-5-phosphomethylpyrimidine synthetase, encoded by Photobacterium_phosphoreum_S22_bc18__testmultiplegenomes.RAST.CDS.2647.
- 4-Amino-2-methyl-5-phosphomethylpyrimidine + ATP → 2-Methyl-4-amino-5-hydroxymethylpyrimidine diphosphate + ADP in the cytosol. phosphomethylpyrimidine kinase (EC 2.7.4.7), encoded by Photobacterium_phosphoreum_S22_bc18__testmultiplegenomes.RAST.CDS.3876.
- 2-Methyl-4-amino-5-hydroxymethylpyrimidine diphosphate + 4-Methyl-5-(2-phosphoethyl)-thiazole + H+ → Diphosphate + Thiamin monophosphate in the cytosol. thiamine-phosphate diphosphorylase (EC 2.5.1.3), encoded by Photobacterium_phosphoreum_S22_bc18__testmultiplegenomes.RAST.CDS.2648 or Photobacterium_phosphoreum_S22_bc18__testmultiplegenomes.RAST.CDS.3882.
- ATP + Thiamin monophosphate → ADP + Thiamine diphosphate in the cytosol. thiamine-phosphate kinase (EC 2.7.4.16), encoded by Photobacterium_phosphoreum_S22_bc18__testmultiplegenomes.RAST.CDS.224.
- 5-amino-1-(5-phospho-D-ribosyl)imidazole + S-Adenosyl-L-methionine → 4-Amino-2-methyl-5-phosphomethylpyrimidine + carbon monoxide + 5-Deoxyadenosine + Formate + 2 H+ + L-methionine in the cytosol. 4-amino-2-methyl-5-phosphomethylpyrimidine synthetase, encoded by Photobacterium_phosphoreum_S22_bc18__testmultiplegenomes.RAST.CDS.2647.
- ATP + Thiamin → ADP + H+ + Thiamin monophosphate in the cytosol. thiamine kinase (EC 2.7.1.89), encoded by Photobacterium_phosphoreum_S22_bc18__testmultiplegenomes.RAST.CDS.635.
- H2O + Thiamin → 4-Amino-5-hydroxymethyl-2-methylpyrimidine + 4-Methyl-5-(2-hydroxyethyl)-thiazole + H+ in the cytosol. thiaminase (EC 3.5.99.2), encoded by Photobacterium_phosphoreum_S22_bc18__testmultiplegenomes.RAST.CDS.3880.
- 4-Amino-5-hydroxymethyl-2-methylpyrimidine + ATP → 4-Amino-2-methyl-5-phosphomethylpyrimidine + ADP + H+ in the cytosol. hydroxymethylpyrimidine kinase (ATP) (EC 2.7.1.49), encoded by Photobacterium_phosphoreum_S22_bc18__testmultiplegenomes.RAST.CDS.3876.
- 4-Methyl-5-(2-hydroxyethyl)-thiazole + ATP → 4-Methyl-5-(2-phosphoethyl)-thiazole + ADP + H+ in the cytosol. hydroxyethylthiazole kinase (EC 2.7.1.50), encoded by Photobacterium_phosphoreum_S22_bc18__testmultiplegenomes.RAST.CDS.3881.

Genes: Photobacterium_phosphoreum_S22_bc18__testmultiplegenomes.RAST.CDS.2647, Photobacterium_phosphoreum_S22_bc18__testmultiplegenomes.RAST.CDS.3881, Photobacterium_phosphoreum_S22_bc18__testmultiplegenomes.RAST.CDS.3876, Photobacterium_phosphoreum_S22_bc18__testmultiplegenomes.RAST.CDS.635, Photobacterium_phosphoreum_S22_bc18__testmultiplegenomes.RAST.CDS.3880, Photobacterium_phosphoreum_S22_bc18__testmultiplegenomes.RAST.CDS.224, Photobacterium_phosphoreum_S22_bc18__testmultiplegenomes.RAST.CDS.2648, Photobacterium_phosphoreum_S22_bc18__testmultiplegenomes.RAST.CDS.3882

Subsystem: Thiamine metabolism